Pathway: Arginine biosynthesis - Shewanella chilikensis
KEGG pathway schk00220
Organism: Shewanella chilikensis (Prokaryotes > Bacteria > other Gammaproteobacteria > Shewanella)
Genes are placed on KEGG's reference pathway by orthology. The organism may not use every step.
Class: Metabolism > Amino acid metabolism

[Ornithine biosynthesis, glutamate => ornithine (module M00028, complete in this genome)]
1) L-Glutamate => N-Acetyl-L-glutamate. Acetyl-CoA + L-Glutamate <=> CoA + N-Acetyl-L-glutamate (R00259, EC 2.3.1.1). Catalysed by amino-acid N-acetyltransferase: GII14_19540.
2) N-Acetyl-L-glutamate => N-Acetyl-L-glutamate 5-phosphate. ATP + N-Acetyl-L-glutamate <=> ADP + N-Acetyl-L-glutamate 5-phosphate (R02649, EC 2.7.2.8). Catalysed by acetylglutamate kinase: argB (GII14_01290).
3) N-Acetyl-L-glutamate 5-phosphate => N-Acetyl-L-glutamate 5-semialdehyde. N-Acetyl-L-glutamate 5-semialdehyde + Orthophosphate + NADP+ <=> N-Acetyl-L-glutamate 5-phosphate + NADPH + H+ (R03443, EC 1.2.1.38). Catalysed by N-acetyl-gamma-glutamyl-phosphate reductase: argC (GII14_01285).
4) N-Acetyl-L-glutamate 5-semialdehyde => N-Acetylornithine. N-Acetylornithine + 2-Oxoglutarate <=> N-Acetyl-L-glutamate 5-semialdehyde + L-Glutamate (R02283, EC 2.6.1.11). Catalysed by acetylornithine/N-succinyldiaminopimelate aminotransferase: astC (GII14_03595).
5) N-Acetylornithine => L-Ornithine. N-Acetylornithine + H2O <=> Acetate + L-Ornithine (R00669, EC 3.5.1.16). Catalysed by acetylornithine deacetylase: argE (GII14_01280).

[Arginine biosynthesis, ornithine => arginine (module M00844, complete in this genome)]
1) Carbamoyl phosphate + L-Ornithine => L-Citrulline. Carbamoyl phosphate + L-Ornithine <=> Orthophosphate + L-Citrulline (R01398, EC 2.1.3.3). Catalysed by ornithine carbamoyltransferase: GII14_01295.
2) L-Citrulline + L-Aspartate => N-(L-Arginino)succinate. ATP + L-Citrulline + L-Aspartate <=> AMP + Diphosphate + N-(L-Arginino)succinate (R01954, EC 6.3.4.5). Catalysed by argininosuccinate synthase: GII14_01300.
3) N-(L-Arginino)succinate => L-Arginine + Fumarate. N-(L-Arginino)succinate <=> Fumarate + L-Arginine (R01086, EC 4.3.2.1). Catalysed by argininosuccinate lyase: argH (GII14_01305).

[Ornithine-ammonia cycle (module M00978, partly present)]
1) Ammonia => L-Glutamine. ATP + L-Glutamate + Ammonia <=> ADP + Orthophosphate + L-Glutamine (R00253, EC 6.3.1.2). Catalysed by glutamine synthetase: GII14_16555, GII14_20555.
2) L-Glutamine => Carbamoyl phosphate. 2 ATP + L-Glutamine + HCO3- + H2O <=> 2 ADP + Orthophosphate + L-Glutamate + Carbamoyl phosphate (R00575, EC 6.3.5.5). Catalysed by carbamoyl-phosphate synthase large subunit: carB (GII14_05205); carbamoyl-phosphate synthase small subunit: carA (GII14_05200).
3) Carbamoyl phosphate => L-Citrulline. Reaction R01398 (GII14_01295), as in step 1 of module M00844.
4) L-Citrulline => N-(L-Arginino)succinate. Reaction R01954 (GII14_01300), as in step 2 of module M00844.
5) N-(L-Arginino)succinate => L-Arginine. Reaction R01086 (argH), as in step 3 of module M00844.
6) L-Arginine => CO2 + Ammonia. Reaction R13308. No gene is listed for this step.

[Further reactions]
N-Acetyl-L-citrulline => L-Citrulline. N-Acetyl-L-citrulline + H2O <=> Acetate + L-Citrulline (R09107, EC 3.5.1.16). Catalysed by acetylornithine deacetylase: argE.
L-Glutamate <=> Ammonia. L-Glutamate + NAD+ + H2O <=> 2-Oxoglutarate + Ammonia + NADH + H+ (R00243, EC 1.4.1.2). Catalysed by glutamate dehydrogenase: GII14_12160.
L-Glutamine => Ammonia. L-Glutamine + H2O <=> L-Glutamate + Ammonia (R00256, EC 3.5.1.2, 6.3.5.5). Catalysed by glutaminase: glsB (GII14_16120); carbamoyl-phosphate synthase large subunit: carB; carbamoyl-phosphate synthase small subunit: carA.
Urea => Ammonia + HCO3-. Urea + 2 H2O <=> HCO3- + 2 Ammonia (R13420, EC 3.5.1.5). Catalysed by urease subunit alpha: ureC (GII14_02195); urease subunit beta: GII14_02200; urease subunit gamma: ureA (GII14_02205).
2-Oxoglutarate => L-Glutamate. L-Alanine + 2-Oxoglutarate <=> Pyruvate + L-Glutamate (R00258, EC 2.6.1.2). Catalysed by alanine-synthesizing transaminase: GII14_11070.
2-Oxoglutarate => L-Glutamate. L-Aspartate + 2-Oxoglutarate <=> Oxaloacetate + L-Glutamate (R00355, EC 2.6.1.1). Catalysed by aspartate aminotransferase: GII14_10665, GII14_11635.

[Compounds on the reference map, across all species]
CO2; Ammonia; L-Glutamate; 2-Oxoglutarate; L-Aspartate; L-Arginine; L-Glutamine; L-Ornithine; Urea; Fumarate; Carbamoyl phosphate; L-Citrulline; N-Acetylornithine; N-Acetyl-L-glutamate; Urea-1-carboxylate; N-Acetyl-L-glutamate 5-semialdehyde; N-(L-Arginino)succinate; N-Acetyl-L-glutamate 5-phosphate; N-Acetyl-L-citrulline; LysW-L-glutamate; LysW-L-glutamyl 5-phosphate; LysW-L-glutamate 5-semialdehyde; LysW-L-ornithine

[Modules complete in this genome]
Ornithine biosynthesis, glutamate => ornithine (M00028)
Arginine biosynthesis, ornithine => arginine (M00844)

[Related pathways]
Citrate cycle (TCA cycle); Pyrimidine metabolism; Alanine, aspartate and glutamate metabolism; Arginine and proline metabolism; D-Amino acid metabolism; Nitrogen metabolism
